A KEGG organism pathway
Organism: Neofusicoccum parvum (Eukaryotes > Fungi > Ascomycetes > Dothideomycetes)
The steps and any description are KEGG's general ones. This genome's genes are matched to them by orthology.

Reaction sequence 1
1. (Glc)2 (GlcNAc)2 (Man)9 (Asn)1 => (Glc)1 (GlcNAc)2 (Man)9 (Asn)1. H2O + G00171 <=> D-Glucose + G00010 (R05980, EC 3.2.1.207). Catalysed by mannosyl-oligosaccharide alpha-1,3-glucosidase: UCRNP2_374.
2. (Glc)1 (GlcNAc)2 (Man)9 (Asn)1 => (GlcNAc)2 (Man)9 (Asn)1. H2O + G00010 <=> D-Glucose + G00011 (R05981, EC 3.2.1.207). Catalysed by mannosyl-oligosaccharide alpha-1,3-glucosidase: UCRNP2_374.
3. (GlcNAc)2 (Man)9 (Asn)1 => (GlcNAc)2 (Man)8 (Asn)1. H2O + G00011 <=> D-Mannose + G10694 (R06722, EC 3.2.1.209). Catalysed by endoplasmic reticulum Man9GlcNAc2 1,2-alpha-mannosidase: UCRNP2_2127.
4. (GlcNAc)2 (Man)8 (Asn)1 => (GlcNAc)2 (Man)5 (Asn)1. G10694 + 3 H2O <=> G00012 + 3 D-Mannose (R12479, EC 3.2.1.113). Catalysed by mannosyl-oligosaccharide alpha-1,2-mannosidase: UCRNP2_44, UCRNP2_1879, UCRNP2_6474, UCRNP2_8230, UCRNP2_2106, UCRNP2_6887, UCRNP2_1436, UCRNP2_7301.
5. (GlcNAc)2 (Man)5 (Asn)1 => (GlcNAc)2 (Man)9 (Asn)1. GDP-D-mannose + G10694 <=> GDP + G01813 (R08599, EC 2.4.1.232). Catalysed by alpha 1,6-mannosyltransferase: UCRNP2_3813.

Further reactions
* (Glc)3 (GlcNAc)2 (Man)9 (PP-Dol)1 + Protein asparagine => Dolichyl diphosphate + (Glc)3 (GlcNAc)2 (Man)9 (Asn)1. Protein asparagine + G00008 <=> Dolichyl diphosphate + G00009 (R05976, EC 2.4.99.18). Catalysed by dolichyl-diphosphooligosaccharide---protein glycosyltransferase: UCRNP2_1322; dolichyl-diphosphooligosaccharide---protein glycosyltransferase subunit 1 (ribophorin I): UCRNP2_4737; dolichyl-diphosphooligosaccharide---protein glycosyltransferase subunit 2 (ribophorin II): UCRNP2_353; dolichyl-diphosphooligosaccharide---protein glycosyltransferase subunit DAD1/OST2: UCRNP2_4526; dolichyl-diphosphooligosaccharide---protein glycosyltransferase subunit 3/6: UCRNP2_5186; dolichyl-diphosphooligosaccharide---protein glycosyltransferase subunit DDOST/WBP1: UCRNP2_3752.
* UDP-N-acetyl-D-glucosamine + N-Acetyl-D-glucosaminyldiphosphodolichol <=> UDP + N,N'-Chitobiosyldiphosphodolichol (R05970, EC 2.4.1.141). Catalysed by beta-1,4-N-acetylglucosaminyltransferase: UCRNP2_10151; beta-1,4-N-acetylglucosaminyltransferase: UCRNP2_3133.
* GDP-D-mannose + N,N'-Chitobiosyldiphosphodolichol <=> GDP + G00003 (R05972, EC 2.4.1.142). Catalysed by beta-1,4-mannosyltransferase: UCRNP2_7078.
* GDP-D-mannose + G00003 <=> GDP + G00004 (R05973, EC 2.4.1.132). Catalysed by alpha-1,3/alpha-1,6-mannosyltransferase: UCRNP2_5009.
* G00005 + GDP-D-mannose <=> G10526 + GDP (R06127, EC 2.4.1.131). Catalysed by alpha-1,2-mannosyltransferase: UCRNP2_9005.
* G10526 + GDP-D-mannose <=> G00006 + GDP (R06128, EC 2.4.1.131). Catalysed by alpha-1,2-mannosyltransferase: UCRNP2_9005.
* GDP-D-mannose + G00004 <=> GDP + G00005 (R06238, EC 2.4.1.257). Catalysed by alpha-1,3/alpha-1,6-mannosyltransferase: UCRNP2_5009.
* Dolichyl phosphate D-mannose + G00006 <=> Dolichyl phosphate + G10595 (R06258, EC 2.4.1.258). Catalysed by alpha-1,3-mannosyltransferase: UCRNP2_6346.
* Dolichyl phosphate D-mannose + G10596 <=> Dolichyl phosphate + G10597 (R06260, EC 2.4.1.260). Catalysed by alpha-1,6-mannosyltransferase: UCRNP2_3478.
* Dolichyl phosphate D-mannose + G10597 <=> Dolichyl phosphate + G00007 (R06261, EC 2.4.1.261). Catalysed by alpha-1,2-mannosyltransferase: UCRNP2_7035.

Interactions and regulation (reference wiring, genes placed by orthology)
* UCRNP2_2127 [MAN1B] is linked to UCRNP2_44 [MAN1A_C] group (UCRNP2_44 [MAN1A_C], UCRNP2_1879 [MAN1A_C], UCRNP2_6474 [MAN1A_C], UCRNP2_8230 [MAN1A_C], UCRNP2_2106 [MAN1A_C], UCRNP2_6887 [MAN1A_C], UCRNP2_1436 [MAN1A_C], UCRNP2_7301 [MAN1A_C]) (relation type not given).

Other genes on the map
* UCRNP2_1719: putative mannan polymerase complexes mnn9 subunit protein [K05529; EC 2.4.1.232]
* UCRNP2_7633: putative glycosyltransferase family 34 protein [K05531; EC 2.4.1.-]
* UCRNP2_719: putative alpha- -mannosyltransferase protein [K05532; EC 2.4.1.-]
* UCRNP2_5040: putative mannan polymerase ii complex anp1 subunit protein [K05533; EC 2.4.1.-]
* UCRNP2_3307: putative glycoside hydrolase family 20 protein [K12373; EC 3.2.1.52]
* UCRNP2_8712: putative glycoside hydrolase family 20 protein [K12373; EC 3.2.1.52]
* UCRNP2_9287: putative glycoside hydrolase protein [K12373; EC 3.2.1.52]

Name of this pathway: Various types of N-glycan biosynthesis - Neofusicoccum parvum
KEGG pathway npa00513
Class: Metabolism > Glycan biosynthesis and metabolism

Modules complete in this genome
* N-glycosylation by oligosaccharyltransferase (M00072)
